# Tyrosine metabolism - Pseudomonas entomophila
KEGG pathway pen00350
Organism: Pseudomonas entomophila (Prokaryotes > Bacteria > other Gammaproteobacteria > Pseudomonas)
Derived from the reference map by orthology, which does not show that the pathway is active here.
Class: Metabolism > Amino acid metabolism

## Tyrosine degradation, tyrosine => homogentisate (module M00044, complete in this genome)
1. L-Tyrosine <=> 3-(4-Hydroxyphenyl)pyruvate. L-Tyrosine + 2-Oxoglutarate <=> 3-(4-Hydroxyphenyl)pyruvate + L-Glutamate (R00734, EC 2.6.1.1, 2.6.1.57, 2.6.1.9). Catalysed by aspartate aminotransferase: PSEEN3954; aspartate aminotransferase: phhC (PSEEN3894); histidinol-phosphate aminotransferase: hisC (PSEEN1108); aromatic-amino-acid transaminase: tyrB (PSEEN1635), tyrB-2 (PSEEN2670).
2. 3-(4-Hydroxyphenyl)pyruvate => Homogentisate. 3-(4-Hydroxyphenyl)pyruvate + Oxygen <=> Homogentisate + CO2 (R02521, EC 1.13.11.27). Catalysed by 4-hydroxyphenylpyruvate dioxygenase: hpd (PSEEN3054).
3. Homogentisate => 4-Maleylacetoacetate. Homogentisate + Oxygen <=> 4-Maleylacetoacetate (R02519, EC 1.13.11.5). Catalysed by homogentisate 1,2-dioxygenase: hmgA (PSEEN4612).
4. 4-Maleylacetoacetate <=> 4-Fumarylacetoacetate (R03181, EC 5.2.1.2). Catalysed by maleylacetoacetate isomerase: mhbI (PSEEN2595), maiA (PSEEN4610).
5. 4-Fumarylacetoacetate => Acetoacetate + Fumarate. Acetoacetate + Fumarate <=> 4-Fumarylacetoacetate + H2O (R01364, EC 3.7.1.2). Catalysed by fumarylacetoacetase: fah (PSEEN4611).

## Homoprotocatechuate degradation, homoprotocatechuate => 2-oxohept-3-enedioate (module M00533, complete in this genome)
1. 3,4-Dihydroxyphenylacetate <=> 2-Hydroxy-5-carboxymethylmuconate semialdehyde. 3,4-Dihydroxyphenylacetate + Oxygen <=> 2-Hydroxy-5-carboxymethylmuconate semialdehyde (R03303, EC 1.13.11.15). Catalysed by 3,4-dihydroxyphenylacetate 2,3-dioxygenase: hpaD (PSEEN3095).
2. 2-Hydroxy-5-carboxymethylmuconate semialdehyde <=> 5-Carboxymethyl-2-hydroxymuconate. 2-Hydroxy-5-carboxymethylmuconate semialdehyde + NAD+ + H2O <=> 5-Carboxymethyl-2-hydroxymuconate + NADH + H+ (R04418, EC 1.2.1.60). Catalysed by 5-carboxymethyl-2-hydroxymuconic-semialdehyde dehydrogenase: hpaE (PSEEN3094).
3. 5-Carboxymethyl-2-hydroxymuconate <=> 5-Carboxy-2-oxohept-3-enedioate (R04379, EC 5.3.3.10). Catalysed by 5-carboxymethyl-2-hydroxymuconate isomerase: hpaF (PSEEN3096), PSEEN4037.
4. 5-Carboxy-2-oxohept-3-enedioate => 2-Hydroxyhepta-2,4-dienedioate. 5-Carboxy-2-oxohept-3-enedioate <=> 2-Hydroxyhepta-2,4-dienedioate + CO2 (R04380, EC 4.1.1.68). Catalysed by 5-oxopent-3-ene-1,2,5-tricarboxylate decarboxylase / 2-hydroxyhepta-2,4-diene-1,7-dioate isomerase: hpaG-1 (PSEEN3092), hpaG-2 (PSEEN3093).
5. 2-Hydroxyhepta-2,4-dienedioate <=> 2-Oxohept-3-enedioate. 2-Oxohept-3-enedioate <=> 2-Hydroxyhepta-2,4-dienedioate (R04134, EC 5.3.3.-). Catalysed by 5-oxopent-3-ene-1,2,5-tricarboxylate decarboxylase / 2-hydroxyhepta-2,4-diene-1,7-dioate isomerase: hpaG-1, hpaG-2.

## Further reactions
3,4-Dihydroxy-L-phenylalanine => Dopamine. 3,4-Dihydroxy-L-phenylalanine <=> Dopamine + CO2 (R02080, EC 4.1.1.28). Catalysed by aromatic-L-amino-acid/L-tryptophan decarboxylase: PSEEN2370.
3,4-Dihydroxyphenylacetaldehyde => 3,4-Dihydroxyphenylacetate. 3,4-Dihydroxyphenylacetaldehyde + NAD+ + H2O <=> 3,4-Dihydroxyphenylacetate + NADH + H+ (R03300, EC 1.2.1.39). Catalysed by phenylacetaldehyde dehydrogenase: PSEEN2978, PSEEN3107.
L-Tyrosine => Tyramine. L-Tyrosine <=> Tyramine + CO2 (R00736, EC 4.1.1.28). Catalysed by aromatic-L-amino-acid/L-tryptophan decarboxylase: PSEEN2370.
Tyramine => 4-Hydroxyphenylacetaldehyde. Tyramine + H2O + Oxygen <=> 4-Hydroxyphenylacetaldehyde + Ammonia + Hydrogen peroxide (R02382, EC 1.4.3.4). Catalysed by monoamine oxidase: PSEEN5045.
4-Hydroxyphenylacetaldehyde <=> 4-Hydroxyphenylacetate. 4-Hydroxyphenylacetaldehyde + NAD+ + H2O <=> 4-Hydroxyphenylacetate + NADH + H+ (R02695, EC 1.2.1.39). Catalysed by phenylacetaldehyde dehydrogenase: PSEEN2978, PSEEN3107.
2,5-Dihydroxybenzoate => Maleylpyruvate. 2,5-Dihydroxybenzoate + Oxygen <=> Maleylpyruvate (R02656, EC 1.13.11.4). Catalysed by gentisate 1,2-dioxygenase: mhbD (PSEEN2593).
3-Fumarylpyruvate => Pyruvate + Fumarate. 3-Fumarylpyruvate + H2O <=> Fumarate + Pyruvate (R01085, EC 3.7.1.20). Catalysed by fumarylpyruvate hydrolase: mhbB (PSEEN2594).
4-Hydroxyphenylacetate => 3,4-Dihydroxyphenylacetate. 4-Hydroxyphenylacetate + Oxygen + NADH + H+ <=> 3,4-Dihydroxyphenylacetate + NAD+ + H2O (R02698, EC 1.14.14.9). Catalysed by 4-hydroxyphenylacetate 3-hydroxylase, reductase component: C1-hpah (PSEEN3104); 4-hydroxyphenylacetate 3-monooxygenase: C2-hpah (PSEEN3105).
2-Hydroxyhepta-2,4-dienedioate => 2,4-Dihydroxyhept-2-enedioate. 2-Hydroxyhepta-2,4-dienedioate + H2O <=> 2,4-Dihydroxyhept-2-enedioate (R06897, EC 4.2.1.-). Catalysed by 2-oxo-hept-3-ene-1,7-dioate hydratase: hpaH (PSEEN3097).
2,4-Dihydroxyhept-2-enedioate => Succinate semialdehyde. Succinate semialdehyde + Pyruvate <=> 2,4-Dihydroxyhept-2-enedioate (R01647, EC 4.1.2.52). Catalysed by 4-hydroxy-2-oxoheptanedioate aldolase: hpaI (PSEEN3098).
Succinate semialdehyde => Succinate. Succinate semialdehyde + NAD+ + H2O <=> Succinate + NADH + H+ (R00713, EC 1.2.1.16). Catalysed by succinate-semialdehyde dehydrogenase / glutarate-semialdehyde dehydrogenase: gabD (PSEEN0189).
Succinate semialdehyde => Succinate. Succinate semialdehyde + NADP+ + H2O <=> Succinate + NADPH + H+ (R00714, EC 1.2.1.16, 1.2.1.79). Catalysed by succinate-semialdehyde dehydrogenase / glutarate-semialdehyde dehydrogenase: gabD.
2-Oxohept-3-enedioate => 2,4-Dihydroxyhept-2-enedioate. 2-Oxohept-3-enedioate + H2O <=> 2,4-Dihydroxyhept-2-enedioate (R04132, EC 4.2.1.-). Catalysed by 2-oxo-hept-3-ene-1,7-dioate hydratase: hpaH.
Dopamine => 3,4-Dihydroxyphenylacetaldehyde. Dopamine + H2O + Oxygen <=> 3,4-Dihydroxyphenylacetaldehyde + Ammonia + Hydrogen peroxide (R04300, EC 1.4.3.4). Catalysed by monoamine oxidase: PSEEN5045.
3-Methoxytyramine => 3-Methoxy-4-hydroxyphenylacetaldehyde. 3-Methoxytyramine + H2O + Oxygen <=> 3-Methoxy-4-hydroxyphenylacetaldehyde + Hydrogen peroxide + Ammonia (R04890, EC 1.4.3.4). Catalysed by monoamine oxidase: PSEEN5045.
L-Noradrenaline => 3,4-Dihydroxymandelaldehyde. L-Noradrenaline + H2O + Oxygen <=> 3,4-Dihydroxymandelaldehyde + Ammonia + Hydrogen peroxide (R02532, EC 1.4.3.4). Catalysed by monoamine oxidase: PSEEN5045.
L-Normetanephrine => 3-Methoxy-4-hydroxyphenylglycolaldehyde. L-Normetanephrine + H2O + Oxygen <=> 3-Methoxy-4-hydroxyphenylglycolaldehyde + Ammonia + Hydrogen peroxide (R04893, EC 1.4.3.4). Catalysed by monoamine oxidase: PSEEN5045.
L-Adrenaline => 3,4-Dihydroxymandelaldehyde. L-Adrenaline + H2O + Oxygen <=> 3,4-Dihydroxymandelaldehyde + Methylamine + Hydrogen peroxide (R02919, EC 1.4.3.4). Catalysed by monoamine oxidase: PSEEN5045.
L-Metanephrine => 3-Methoxy-4-hydroxyphenylglycolaldehyde. L-Metanephrine + H2O + Oxygen <=> 3-Methoxy-4-hydroxyphenylglycolaldehyde + Hydrogen peroxide + Methylamine (R04894, EC 1.4.3.4). Catalysed by monoamine oxidase: PSEEN5045.
3,4-Dihydroxyphenylethyleneglycol <=> 3,4-Dihydroxymandelaldehyde. 3,4-Dihydroxyphenylethyleneglycol + NAD+ <=> 3,4-Dihydroxymandelaldehyde + NADH + H+ (R04880, EC 1.1.1.1). Catalysed by S-(hydroxymethyl)glutathione dehydrogenase / alcohol dehydrogenase: adhC-1 (PSEEN2613), adhC-2 (PSEEN4196); alcohol dehydrogenase: adhB (PSEEN2959).

## Compounds on the reference map, across all species
Pyruvate; Succinate; L-Tyrosine; Fumarate; Phenol; Acetoacetate; Succinate semialdehyde; 3,4-Dihydroxy-L-phenylalanine; Tyramine; Hydroquinone; Homogentisate; L-Noradrenaline; 2,5-Dihydroxybenzoate; 4-Hydroxyphenylacetate; L-Adrenaline; 4-Coumarate; Dopaquinone; 4-Maleylacetoacetate; 3,5-Diiodo-L-tyrosine; 4-Fumarylacetoacetate; 3,4-Dihydroxyphenylacetate; 3-(4-Hydroxyphenyl)pyruvate; Maleic acid; L-Dopachrome; Thyroxine; Rosmarinate; Maleylpyruvate; N-Methyltyramine; Triiodothyronine; 3-Fumarylpyruvate; 3-Iodo-L-tyrosine; 2-Oxohept-3-enedioate; 4-Chlorophenylacetate; Dopamine; 4-Hydroxyphenylacetaldehyde; (R)-3-(4-Hydroxyphenyl)lactate; 3,4-Dihydroxyphenylacetaldehyde; 3-(3,4-Dihydroxyphenyl)pyruvate; 5-Carboxy-2-oxohept-3-enedioate; 5,6-Dihydroxyindole-2-carboxylate; 5-Carboxymethyl-2-hydroxymuconate; 3-Amino-3-(4-hydroxyphenyl)propanoate; 2-Hydroxy-5-carboxymethylmuconate semialdehyde; 4-(L-Alanin-3-yl)-2-hydroxy-cis,cis-muconate 6-semialdehyde; 5-(L-Alanin-3-yl)-2-hydroxy-cis,cis-muconate 6-semialdehyde; 4-Hydroxyphenylacetyl-CoA; 2-Hydroxy-3-(4-hydroxyphenyl)propenoate; 3,4-Dihydroxyphenylethyleneglycol; 3,4-Dihydroxymandelaldehyde; 5,6-Dihydroxyindole; Indole-5,6-quinone; 3,4-Dihydroxymandelate; 3-Methoxy-4-hydroxyphenylacetaldehyde; Homovanillate; 3-Methoxy-4-hydroxyphenylglycolaldehyde; 3-Methoxy-4-hydroxymandelate; Gentisate aldehyde; 3-Methoxytyramine; L-Metanephrine; L-Normetanephrine; 3-Hydroxyphenylacetate; 3-Methoxy-4-hydroxyphenylethyleneglycol; 4-Hydroxyphenylacetylglutamic acid; p-Hydroxyphenylacetylglycine; 2-Hydroxyhepta-2,4-dienedioate; 2-Carboxy-2,3-dihydro-5,6-dihydroxyindole; 4-Hydroxyphenylethanol; Salidroside; Stizolobate; Stizolobinate; Hordenine; 2,4-Dihydroxyhept-2-enedioate; 3,4-Dihydroxyphenylpropanoate; Cysteinyldopa; Phaeomelanin; Eumelanin; 5,6-Indolequinone-2-carboxylic acid; (R)-3-(3,4-Dihydroxyphenyl)lactate; Atromentin

## Modules complete in this genome
Tyrosine degradation, tyrosine => homogentisate (M00044)
Homoprotocatechuate degradation, homoprotocatechuate => 2-oxohept-3-enedioate (M00533)

## Related pathways
Citrate cycle (TCA cycle); Phenylalanine metabolism; Phenylalanine, tyrosine and tryptophan biosynthesis; Pyruvate metabolism; Dioxin degradation; Butanoate metabolism
